Organism: Vombatus ursinus. Proteins placed by automatic annotation (unreviewed entries).

Member: glycine hydroxymethyltransferase (EC 2.1.2.1). Genes: ENSVURG00010003906.1 (A0A4X2K6U9), SHMT1 (A0A4X2KVX1), SHMT2 (A0A4X2M208)
  (6R)-5,10-methylene-5,6,7,8-tetrahydrofolate + glycine + H2O = (6S)-5,6,7,8-tetrahydrofolate + L-serine [RHEA:15481]
Member: methylenetetrahydrofolate reductase (NADPH) (EC 1.5.1.53); methylenetetrahydrofolate reductase [NAD(P)H] (EC 1.5.1.20). Genes: MTHFR (A0A4X2MAE3)
  (6S)-5-methyl-5,6,7,8-tetrahydrofolate + NADP(+) = (6R)-5,10-methylene-5,6,7,8-tetrahydrofolate + NADPH + H(+) [RHEA:19817]
Member: formate--tetrahydrofolate ligase (EC 6.3.4.3). Genes: MTHFD1L (A0A4X2JYQ4), MTHFD1 (A0A4X2MAZ5)
  (6S)-5,6,7,8-tetrahydrofolate + formate + ATP = (6R)-10-formyltetrahydrofolate + ADP + phosphate [RHEA:20221]
Member: methenyltetrahydrofolate cyclohydrolase (EC 3.5.4.9); formate--tetrahydrofolate ligase (EC 6.3.4.3). Genes: MTHFD1 (A0A4X2LZD4)
  (6R)-5,10-methenyltetrahydrofolate + H2O = (6R)-10-formyltetrahydrofolate + H(+) [RHEA:23700]
  (6S)-5,6,7,8-tetrahydrofolate + formate + ATP = (6R)-10-formyltetrahydrofolate + ADP + phosphate [RHEA:20221]
Other members. Genes: MTHFD1L (A0A4X2JVY3)

Pathway: tetrahydrofolate interconversion (one-carbon metabolism) in Vombatus ursinus.
